Organism: Salinadaptatus halalkaliphilus. Proteins placed by automatic annotation (unreviewed entries).

Sub-pathway: L-valine from pyruvate
Step 1 of 4: acetolactate synthase (EC 2.2.1.6). Genes: ilvB (D8Y22_19175, A0A4S3TK43)
  2 pyruvate + H(+) = (2S)-2-acetolactate + CO2 [RHEA:25249]
Step 2 of 4: ketol-acid reductoisomerase (NADP(+)) (EC 1.1.1.86); ketol-acid reductoisomerase [NAD(P)(+)] (EC 1.1.1.383); ketol-acid reductoisomerase (NAD(+)) (EC 1.1.1.382). Genes: ilvC (D8Y22_19185, A0A4V3VKV8)
  (2R)-2,3-dihydroxy-3-methylbutanoate + NADP(+) = (2S)-2-acetolactate + NADPH + H(+) [RHEA:22068]
  (2R,3R)-2,3-dihydroxy-3-methylpentanoate + NADP(+) = (S)-2-ethyl-2-hydroxy-3-oxobutanoate + NADPH + H(+) [RHEA:13493]
  (2R)-2,3-dihydroxy-3-methylbutanoate + NAD(+) = (2S)-2-acetolactate + NADH + H(+) [RHEA:30627]
Step 3 of 4: dihydroxy-acid dehydratase (EC 4.2.1.9). Genes: ilvD (D8Y22_14300, A0A4S3TJF4)
  (2R,3R)-2,3-dihydroxy-3-methylpentanoate = (S)-3-methyl-2-oxopentanoate + H2O [RHEA:27694]
  (2R)-2,3-dihydroxy-3-methylbutanoate = 3-methyl-2-oxobutanoate + H2O [RHEA:24809]
Step 4 of 4: branched-chain-amino-acid transaminase (EC 2.6.1.42). Genes: ilvE (D8Y22_09220, A0A4S3TQ69)
  L-valine + 2-oxoglutarate = 3-methyl-2-oxobutanoate + L-glutamate [RHEA:24813]
  L-isoleucine + 2-oxoglutarate = (S)-3-methyl-2-oxopentanoate + L-glutamate [RHEA:24801]
  L-leucine + 2-oxoglutarate = 4-methyl-2-oxopentanoate + L-glutamate [RHEA:18321]

Not placed at a step:
Other members. Genes: ilvN (D8Y22_19180, A0A4S3THA2)

Pathway: L-valine biosynthesis (amino-acid biosynthesis) in Salinadaptatus halalkaliphilus.
